Transport in Spiroplasma citri R8 A2
Subsystem of EMBL GEMs Spiroplasma citri R8 A2, a genome-scale metabolic model of Spiroplasma citri R8 A2. It holds 44 reactions and 13 genes.
The model file names no subsystems; reactions are grouped by the subsystem or pathway that their identifiers have in BiGG, VMH, KEGG or MetaCyc, so a group may be only a fragment of its pathway.

reaction | equation | compartment | EC | gene rule | PMID
4 aminobenzoate extracellular to cytosol | 4-Aminobenzoate [extracellular space] ⇌ 4-Aminobenzoate [cytosol] | several | - | - | -
N-Acetyl-D-glucosamine transport via PEP:Pyr PTS | Phosphoenolpyruvate [cytosol] + N-Acetyl-D-glucosamine [extracellular space] → N-Acetyl-D-glucosamine 6-phosphate [cytosol] + Pyruvate [cytosol] | several | - | SCITRI_RS01730 [WP_071936969_1] and SCITRI_RS06160 [WP_071937636_1] and ptsP [WP_071937963_1] | -
Adenosine transport in via proton symport | Adenosine [extracellular space] + H+ [extracellular space] → Adenosine [cytosol] + H+ [cytosol] | several | - | - | -
L-aspartate transport via ABC system | ATP [cytosol] + H2O [cytosol] + L-Aspartate [extracellular space] → ADP [cytosol] + L-Aspartate [cytosol] + H+ [cytosol] + Phosphate [cytosol] | several | 3.6.3.21 | - | -
Calcium transport inout via proton antiporter | Calcium [cytosol] + H+ [extracellular space] ⇌ H+ [cytosol] + Calcium [extracellular space] | several | - | - | -
Chloride transport via proton antiport (2:1) (periplasm) | H+ [cytosol] + 2 Chloride [extracellular space] ⇌ 2 Chloride [cytosol] + H+ [extracellular space] | several | - | - | -
COAt | CoA [extracellular space] ⇌ CoA [cytosol] | several | - | - | -
Cytosine transport in via proton symport | Cytosine [extracellular space] + H+ [extracellular space] → Cytosine [cytosol] + H+ [cytosol] | several | - | - | -
Copper transport via ABC system | ATP [cytosol] + H2O [cytosol] + Cu2+ [extracellular space] → ADP [cytosol] + Cu2+ [cytosol] + H+ [cytosol] + Phosphate [cytosol] | several | 3.6.3.4 | - | -
Dodecanoate transport via proton symport | Dodecanoate (n-C12:0) [periplasm] + H+ [periplasm] → Dodecanoate (n-C12:0) [cytosol] + H+ [cytosol] | several | - | - | -
D-serine transport via proton symport | H+ [extracellular space] + D-Serine [extracellular space] ⇌ H+ [cytosol] + D-Serine [cytosol] | several | - | - | -
Iron (II) transport via ABC system | ATP [cytosol] + H2O [cytosol] + Fe2+ [extracellular space] → ADP [cytosol] + Fe2+ [cytosol] + H+ [cytosol] + Phosphate [cytosol] | several | - | ylqF [WP_004028475_1] | -
Folate transport via proton simport | H+ [extracellular space] + Folate [extracellular space] ⇌ H+ [cytosol] + Folate [cytosol] | several | - | - | -
Formate transport in via proton symport | Formate [extracellular space] + H+ [extracellular space] → Formate [cytosol] + H+ [cytosol] | several | - | SCITRI_RS03995 [WP_071937320_1] | -
D-fructose transport via PEP:Pyr PTS | Phosphoenolpyruvate [cytosol] + D-Fructose [extracellular space] → D-Fructose 1-phosphate [cytosol] + Pyruvate [cytosol] | several | - | SCITRI_RS07740 [WP_071937858_1] or (SCITRI_RS01730 [WP_071936969_1] and SCITRI_RS07740 [WP_071937858_1] and ptsP [WP_071937963_1]) | -
Galactitol transport via PEP:Pyr PTS | Phosphoenolpyruvate [cytosol] + Galactitol [extracellular space] → Galactitol 1-phosphate [cytosol] + Pyruvate [cytosol] | several | - | - | -
D-glucosamine transport via PEP:Pyr PTS | Phosphoenolpyruvate [cytosol] + D-Glucosamine [extracellular space] → D-Glucosamine 6-phosphate [cytosol] + Pyruvate [cytosol] | several | - | SCITRI_RS01730 [WP_071936969_1] and SCITRI_RS08645 [WP_071937961_1] and ptsP [WP_071937963_1] | -
D gluconate transport via proton symport | H+ [extracellular space] + D Gluconate [extracellular space] → H+ [cytosol] + D Gluconate [cytosol] | several | - | - | -
D-gluconate transport via proton symport, reversible | D-Gluconate [extracellular space] + H+ [extracellular space] ⇌ D-Gluconate [cytosol] + H+ [cytosol] | several | - | - | -
D-glucose transport via PEP:Pyr PTS | Phosphoenolpyruvate [cytosol] + D-Glucose [extracellular space] → D-Glucose 6-phosphate [cytosol] + Pyruvate [cytosol] | several | - | (SCITRI_RS07625 [WP_071937846_1] and SCITRI_RS08645 [WP_071937961_1]) or (SCITRI_RS01730 [WP_071936969_1] and SCITRI_RS07625 [WP_071937846_1] and ptsP [WP_071937963_1]) | -
Na+/glutamate symport | L-Glutamate [extracellular space] + Sodium [extracellular space] → L-Glutamate [cytosol] + Sodium [cytosol] | several | - | SCITRI_RS00130 [WP_071890296_1] | -
Hexadecanoate transport via proton symport | H+ [periplasm] + Hexadecanoate (n-C16:0) [periplasm] → H+ [cytosol] + Hexadecanoate (n-C16:0) [cytosol] | several | - | - | -
L-isoleucine transport via ABC system | ATP [cytosol] + H2O [cytosol] + L-Isoleucine [extracellular space] → ADP [cytosol] + H+ [cytosol] + L-Isoleucine [cytosol] + Phosphate [cytosol] | several | - | - | -
L-leucine transport via ABC system | ATP [cytosol] + H2O [cytosol] + L-Leucine [extracellular space] → ADP [cytosol] + H+ [cytosol] + L-Leucine [cytosol] + Phosphate [cytosol] | several | - | - | -
L-methionine transport via ABC system | ATP [cytosol] + H2O [cytosol] + L-Methionine [extracellular space] → ADP [cytosol] + H+ [cytosol] + L-Methionine [cytosol] + Phosphate [cytosol] | several | - | - | -
Magnesium transport via ABC system | ATP [cytosol] + H2O [cytosol] + Magnesium [extracellular space] → ADP [cytosol] + H+ [cytosol] + Magnesium [cytosol] + Phosphate [cytosol] | several | 3.6.3.2 | - | -
Manganese transport via ABC system | ATP [cytosol] + H2O [cytosol] + Mn2+ [extracellular space] → ADP [cytosol] + H+ [cytosol] + Mn2+ [cytosol] + Phosphate [cytosol] | several | 3.6.3.35 | - | -
Octadecanoate transport via proton symport | H+ [periplasm] + Octadecanoate (n-C18:0) [periplasm] → H+ [cytosol] + Octadecanoate (n-C18:0) [cytosol] | several | - | - | -
Octadecenoate transport via proton symport | H+ [periplasm] + Octadecenoate (n-C18:1) [periplasm] → H+ [cytosol] + Octadecenoate (n-C18:1) [cytosol] | several | - | - | -
Pdima translocase | Phthiocerol dimycocerosate A (Mtb) [cytosol] → Phthiocerol dimycocerosate A (Mtb) [extracellular space] | several | - | - | -
L phenylalanine reversible transport via proton symport | H+ [extracellular space] + L-Phenylalanine [extracellular space] ⇌ H+ [cytosol] + L-Phenylalanine [cytosol] | several | - | - | -
Phosphate transport via ABC system | ATP [cytosol] + H2O [cytosol] + Phosphate [extracellular space] → ADP [cytosol] + H+ [cytosol] + 2 Phosphate [cytosol] | several | 3.6.3.27 | pstB [WP_004028485_1] | -
Inorganic diphosphatase (sodium translocation) | H2O [cytosol] + Sodium [cytosol] + Diphosphate [cytosol] → H+ [cytosol] + 2 Phosphate [cytosol] + Sodium [extracellular space] | several | - | - | -
Riboflavin transport in via proton symport | H+ [extracellular space] + Riboflavin [extracellular space] → H+ [cytosol] + Riboflavin [cytosol] | several | - | - | -
Thiamine transport via ABC system | ATP [cytosol] + H2O [cytosol] + Thiamin [extracellular space] → ADP [cytosol] + H+ [cytosol] + Phosphate [cytosol] + Thiamin [cytosol] | several | - | - | -
Thymidine transport in via proton symport | H+ [extracellular space] + Thymidine [extracellular space] → H+ [cytosol] + Thymidine [cytosol] | several | - | - | -
Trehalose transport via PEP:Pyr PTS | Phosphoenolpyruvate [cytosol] + Trehalose [extracellular space] → Pyruvate [cytosol] + Alpha,alpha'-Trehalose 6-phosphate [cytosol] | several | 2.7.1.69 | - | -
L tryptophan reversible transport via proton symport | H+ [extracellular space] + L-Tryptophan [extracellular space] ⇌ H+ [cytosol] + L-Tryptophan [cytosol] | several | - | - | -
Tetradecanoate transport via proton symport | H+ [periplasm] + Tetradecanoate (n-C14:0) [periplasm] → H+ [cytosol] + Tetradecanoate (n-C14:0) [cytosol] | several | - | - | -
UMP transport in via proton symport | H+ [extracellular space] + UMP [extracellular space] ⇌ H+ [cytosol] + UMP [cytosol] | several | - | - | -
L-valine transport via ABC system | ATP [cytosol] + H2O [cytosol] + L-Valine [extracellular space] → ADP [cytosol] + H+ [cytosol] + Phosphate [cytosol] + L-Valine [cytosol] | several | - | - | -
Zinc transport via ABC system | ATP [cytosol] + H2O [cytosol] + Zinc [extracellular space] → ADP [cytosol] + H+ [cytosol] + Phosphate [cytosol] + Zinc [cytosol] | several | 3.6.3.5 | - | -
Cobalt transport via ABC system | ATP [cytosol] + H2O [cytosol] + Co2+ [extracellular space] → ADP [cytosol] + Co2+ [cytosol] + H+ [cytosol] + Phosphate [cytosol] | several | - | SCITRI_RS01495 [WP_071936934_1] and SCITRI_RS01500 [WP_071936935_1] and SCITRI_RS01505 [WP_071936936_1] | -
Cobalt (Co+2) transport via diffusion (extracellular to cytoplasm) | Co2+ [cytosol] ⇌ Co2+ [extracellular space] | several | - | - | -

Genes: SCITRI_RS01730, SCITRI_RS06160, ptsP, SCITRI_RS01495, SCITRI_RS01500, SCITRI_RS01505, ylqF, SCITRI_RS03995, SCITRI_RS07740, SCITRI_RS08645, SCITRI_RS07625, SCITRI_RS00130, pstB